L-tryptophan biosynthesis in Paracoccus tibetensis

Class: Amino-acid biosynthesis. Proteins placed by automatic annotation (unreviewed entries).

Sub-pathway: L-tryptophan from chorismate
Step 1 of 5: anthranilate synthase (EC 4.1.3.27). Genes: trpE (SAMN05660710_02083, A0A1G5HDA3)
  chorismate + L-glutamine = anthranilate + pyruvate + L-glutamate + H(+) [RHEA:21732]
Step 2 of 5: anthranilate phosphoribosyltransferase (EC 2.4.2.18). Genes: trpD (SAMN05660710_02078, A0A1G5HBY9)
  N-(5-phospho-beta-D-ribosyl)anthranilate + diphosphate = 5-phospho-alpha-D-ribose 1-diphosphate + anthranilate [RHEA:11768]
Step 3 of 5: phosphoribosylanthranilate isomerase (EC 5.3.1.24). Genes: trpF (SAMN05660710_01514, A0A1G5FQ24)
  N-(5-phospho-beta-D-ribosyl)anthranilate = 1-(2-carboxyphenylamino)-1-deoxy-D-ribulose 5-phosphate [RHEA:21540]
Step 4 of 5: indole-3-glycerol-phosphate synthase (EC 4.1.1.48). Genes: trpC (SAMN05660710_02076, A0A1G5HA89)
  1-(2-carboxyphenylamino)-1-deoxy-D-ribulose 5-phosphate + H(+) = (1S,2R)-1-C-(indol-3-yl)glycerol 3-phosphate + CO2 + H2O [RHEA:23476]
Step 5 of 5: tryptophan synthase (EC 4.2.1.20). Genes: trpB (SAMN05660710_01360, A0A1G5FCM5), trpA (SAMN05660710_01994, A0A1G5H5E8)
  (1S,2R)-1-C-(indol-3-yl)glycerol 3-phosphate + L-serine = D-glyceraldehyde 3-phosphate + L-tryptophan + H2O [RHEA:10532]
